pyruvate fermentation to ethanol II

Organism: Quercus suber
Source: CorkoakCyc enzyme list, placed on PMN pathways by enzyme name (computationally predicted pathway/genome database)

Reaction steps:
1. H+ + pyruvate => acetaldehyde + CO2 (EC 4.1.1.1; RXN-6161)
   enzyme: pyruvate decarboxylase, encoded by LOC112019413, LOC112040129
2. acetaldehyde + NADH + H+ <=> ethanol + NAD+ (EC 1.1.1.1; ALCOHOL-DEHYDROG-RXN)
   enzyme: alcohol dehydrogenase, encoded by LOC112040907, LOC112002462, LOC112002617, LOC111989518, LOC111989520, LOC111989521, LOC112002739, LOC111990054, LOC112018306, LOC112018633, LOC112018655, LOC112018693, LOC111990884, LOC112005657, LOC112021287, LOC111992949, LOC112023189, LOC112023922, LOC112023924, LOC112025054, LOC112008106, LOC111994454, LOC112008972, LOC111995488, LOC112009455, LOC112009648, LOC111995876, LOC112009944, LOC112029883, LOC112029920, LOC111997180, LOC111997183, LOC112011081, LOC112031573, LOC112011292, LOC112011464, LOC112033672, LOC112012208, LOC112034378, LOC112012622, LOC112034402, LOC111985452, LOC111985453, LOC112012888, LOC112014027, LOC112014344, LOC112014809, LOC111988342, LOC112001354, LOC112016171, LOC111989044, LOC112040495
   enzyme: ethanol dehydrogenase, encoded by LOC112004230, LOC112020695, LOC112006577, LOC111994852, LOC111995222, LOC111983730, LOC112036840

Genes (61): LOC112019413, LOC112040129, LOC112040907, LOC112002462, LOC112002617, LOC111989518, LOC111989520, LOC111989521, LOC112002739, LOC111990054, LOC112018306, LOC112018633, LOC112018655, LOC112004230, LOC112018693, LOC111990884, LOC112005657, LOC112020695, LOC112021287, LOC112006577, LOC111992949, LOC112023189, LOC112023922, LOC112023924, LOC112025054, LOC112008106, LOC111994454, LOC111994852, LOC112008972, LOC111995222, LOC111995488, LOC112009455, LOC112009648, LOC111995876, LOC112009944, LOC112029883, LOC112029920, LOC111983730, LOC111997180, LOC111997183, LOC112011081, LOC112031573, LOC112011292, LOC112011464, LOC112033672, LOC112012208, LOC112034378, LOC112012622, LOC112034402, LOC111985452, LOC111985453, LOC112012888, LOC112036840, LOC112014027, LOC112014344, LOC112014809, LOC111988342, LOC112001354, LOC112016171, LOC111989044, LOC112040495

Identifier: PWY-5486
Synonyms: pyruvic acid fermentation to ethanol II
Pathway class: Pyruvate Fermentation to Ethanol
Linked pathways: pyruvate -> chitin deacetylation
Evidence in the reference record: computational

Summary (from the reference record of this pathway):
Plants need to be able to survive under low oxygen conditions, for example, during flooding. In order to be able to maintain glycolysis under these conditions, they need to regenerate NAD+ through fermentation. There is evidence for the presence of the two enzymes required for the conversion of pyruvate to ethanol via an acetaldehyde intermediate in Arabidopsis [PMID 12857811]. In general, this is a common natural pathway that is also used for the generation of alcoholic beverages and breads. The enzyme pyruvate decarboxylase (PDC) catalyzes the key step of this pathway. This enzyme is common in higher plants and fungi, but is rare in prokaryotes, and completely absent in animals[PMID 9655927]. The only prokaryotes in which PDC activity has been confirmed (as of 2007) are Zymomonas mobilis, Sarcina ventriculi, Clostridium botulinum, Acetobacter species and Erwinia amylovora. While the pathway in mostly known for its occurence in yeast, it is also common in higher plants upon conditions of oxygen deprivation caused by flooding (see sucrose degradation II (sucrose synthase)). General Background This pathway describes a fermentation of pyruvate to ethanol, a common natural pathway that is also used for the generation of alcoholic beverages and breads. The enzyme ENZRXN-12106 (PDC) catalyzes the key step of this pathway. This enzyme is common in higher plants and fungi, but is rare in prokaryotes, and completely absent in animals [PMID 9655927]. The only prokaryotes in which PDC activity has been confirmed (as of 2007) are Zymomonas mobilis, Clostridium ventriculi, Clostridium botulinum, Acetobacter species and Erwinia amylovora. While the pathway in mostly known for its occurence in yeast, it is also common in higher plants upon conditions of oxygen deprivation caused by flooding (see sucrose degradation II (sucrose synthase)).
